A KEGG organism pathway
Organism: Leptospira borgpetersenii L550 (Prokaryotes > Bacteria > Spirochaetota > Leptospira)
Projected from a reference pathway through KEGG orthologs, so not all of it need apply to this organism.

## Reaction sequence 1
1) Pyruvate => (S)-2-Acetolactate. (S)-2-Acetolactate + CO2 <=> 2 Pyruvate (R00226, EC 2.2.1.6). Catalysed by acetolactate synthase I/II/III large subunit: LBL_1133; acetolactate synthase I/III small subunit: ilvH (LBL_1134).
2) (S)-2-Acetolactate <=> 3-Hydroxy-3-methyl-2-oxobutanoic acid (R05071, EC 1.1.1.86). Catalysed by ketol-acid reductoisomerase: ilvC (LBL_0149).
3) 3-Hydroxy-3-methyl-2-oxobutanoic acid <=> (R)-2,3-Dihydroxy-3-methylbutanoate. (R)-2,3-Dihydroxy-3-methylbutanoate + NADP+ <=> 3-Hydroxy-3-methyl-2-oxobutanoic acid + NADPH + H+ (R04440, EC 1.1.1.86). Catalysed by ketol-acid reductoisomerase: ilvC.
* Alternative to steps 2-3: (S)-2-Acetolactate => (R)-2,3-Dihydroxy-3-methylbutanoate. (R)-2,3-Dihydroxy-3-methylbutanoate + NADP+ <=> (S)-2-Acetolactate + NADPH + H+ (R04439, EC 1.1.1.86). Catalysed by ketol-acid reductoisomerase: ilvC.
4) (R)-2,3-Dihydroxy-3-methylbutanoate => 3-Methyl-2-oxobutanoic acid. (R)-2,3-Dihydroxy-3-methylbutanoate <=> 3-Methyl-2-oxobutanoic acid + H2O (R04441, EC 4.2.1.9). Catalysed by dihydroxy-acid dehydratase: ilvD (LBL_0987).
5) 3-Methyl-2-oxobutanoic acid => L-Valine. L-Valine + 2-Oxoglutarate <=> 3-Methyl-2-oxobutanoic acid + L-Glutamate (R01214, EC 2.6.1.42). Catalysed by branched-chain amino acid aminotransferase: ilvE (LBL_0002).
6) New starting compound: 2-Oxobutanoate => (S)-2-Aceto-2-hydroxybutanoate. Pyruvate + 2-Oxobutanoate <=> (S)-2-Aceto-2-hydroxybutanoate + CO2 (R08648, EC 2.2.1.6). Catalysed by acetolactate synthase I/II/III large subunit: LBL_1133; acetolactate synthase I/III small subunit: ilvH.
7) (S)-2-Aceto-2-hydroxybutanoate <=> (R)-3-Hydroxy-3-methyl-2-oxopentanoate (R05069, EC 1.1.1.86). Catalysed by ketol-acid reductoisomerase: ilvC.
8) (R)-3-Hydroxy-3-methyl-2-oxopentanoate <=> (R)-2,3-Dihydroxy-3-methylpentanoate. (R)-2,3-Dihydroxy-3-methylpentanoate + NADP+ <=> (R)-3-Hydroxy-3-methyl-2-oxopentanoate + NADPH + H+ (R05068, EC 1.1.1.86). Catalysed by ketol-acid reductoisomerase: ilvC.
9) (R)-2,3-Dihydroxy-3-methylpentanoate => (S)-3-Methyl-2-oxopentanoic acid. (R)-2,3-Dihydroxy-3-methylpentanoate <=> (S)-3-Methyl-2-oxopentanoic acid + H2O (R05070, EC 4.2.1.9). Catalysed by dihydroxy-acid dehydratase: ilvD.
10) (S)-3-Methyl-2-oxopentanoic acid => L-Isoleucine. L-Isoleucine + 2-Oxoglutarate <=> (S)-3-Methyl-2-oxopentanoic acid + L-Glutamate (R02199, EC 2.6.1.42). Catalysed by branched-chain amino acid aminotransferase: ilvE.

## Reaction sequence 2
1) Pyruvate => (R)-2-Methylmalate. Acetyl-CoA + Pyruvate + H2O <=> (R)-2-Methylmalate + CoA (R07399, EC 2.3.3.21). Catalysed by (R)-citramalate synthase: leuA-3 (LBL_1505).
2) (R)-2-Methylmalate => 2-Methylmaleate. (R)-2-Methylmalate <=> 2-Methylmaleate + H2O (R03896, EC 4.2.1.35). Catalysed by 3-isopropylmalate/(R)-2-methylmalate dehydratase large subunit: leuC (LBL_1371); 3-isopropylmalate/(R)-2-methylmalate dehydratase small subunit: leuD (LBL_1372).
3) 2-Methylmaleate => D-erythro-3-Methylmalate. 2-Methylmaleate + H2O <=> D-erythro-3-Methylmalate (R03898, EC 4.2.1.35). Catalysed by 3-isopropylmalate/(R)-2-methylmalate dehydratase large subunit: leuC; 3-isopropylmalate/(R)-2-methylmalate dehydratase small subunit: leuD.
4) D-erythro-3-Methylmalate => 2-Oxobutanoate. 2-Oxobutanoate + CO2 + NADH + H+ <=> D-erythro-3-Methylmalate + NAD+ (R00994, EC 1.1.1.85). Catalysed by 3-isopropylmalate dehydrogenase: leuB-1 (LBL_1421).

## Reaction sequence 3
1) 3-Methyl-2-oxobutanoic acid + Acetyl-CoA => alpha-Isopropylmalate. alpha-Isopropylmalate + CoA <=> Acetyl-CoA + 3-Methyl-2-oxobutanoic acid + H2O (R01213, EC 2.3.3.13). Catalysed by 2-isopropylmalate synthase: leuA-2 (LBL_1587), leuA-1 (LBL_0786).
2) alpha-Isopropylmalate <=> (2R,3S)-3-Isopropylmalate. alpha-Isopropylmalate <=> 2-Isopropylmaleate + H2O (R03968, EC 4.2.1.33). Catalysed by 3-isopropylmalate/(R)-2-methylmalate dehydratase large subunit: leuC; 3-isopropylmalate/(R)-2-methylmalate dehydratase small subunit: leuD. Then: (2R,3S)-3-Isopropylmalate <=> 2-Isopropylmaleate + H2O (R04001, EC 4.2.1.33). Catalysed by 3-isopropylmalate/(R)-2-methylmalate dehydratase large subunit: leuC; 3-isopropylmalate/(R)-2-methylmalate dehydratase small subunit: leuD.
3) (2R,3S)-3-Isopropylmalate => 4-Methyl-2-oxopentanoate. (2R,3S)-3-Isopropylmalate + NAD+ <=> (2S)-2-Isopropyl-3-oxosuccinate + NADH + H+ (R04426, EC 1.1.1.85). Catalysed by 3-isopropylmalate dehydrogenase: leuB-1. Then: 4-Methyl-2-oxopentanoate + CO2 <=> (2S)-2-Isopropyl-3-oxosuccinate (R01652). Non-enzymatic.

## Further reactions
* 3-Methyl-2-oxobutanoic acid <=> L-Valine. L-Valine + Pyruvate <=> 3-Methyl-2-oxobutanoic acid + L-Alanine (R01215, EC 2.6.1.66). Catalysed by alanine-synthesizing transaminase: LBL_0263.
* L-Leucine <=> 4-Methyl-2-oxopentanoate. L-Leucine + 2-Oxoglutarate <=> 4-Methyl-2-oxopentanoate + L-Glutamate (R01090, EC 2.6.1.42). Catalysed by branched-chain amino acid aminotransferase: ilvE.

## Compounds on the reference map, across all species
Pyruvate; Acetyl-CoA; 2-Oxobutanoate; L-Leucine; 3-Methyl-2-oxobutanoic acid; L-Valine; L-Threonine; 4-Methyl-2-oxopentanoate; L-Isoleucine; (S)-3-Methyl-2-oxopentanoic acid; 2-Methylmaleate; alpha-Isopropylmalate; (R)-2-Methylmalate; 2-Isopropylmaleate; 3-Hydroxy-3-methyl-2-oxobutanoic acid; (2S)-2-Isopropyl-3-oxosuccinate; (R)-2,3-Dihydroxy-3-methylbutanoate; (2R,3S)-3-Isopropylmalate; (S)-2-Aceto-2-hydroxybutanoate; (R)-2,3-Dihydroxy-3-methylpentanoate; (S)-2-Acetolactate; D-erythro-3-Methylmalate; (R)-3-Hydroxy-3-methyl-2-oxopentanoate

This pathway is Valine, leucine and isoleucine biosynthesis - Leptospira borgpetersenii L550.
KEGG pathway lbl00290
Class: Metabolism > Amino acid metabolism

## Modules complete in this genome
* Valine/isoleucine biosynthesis, pyruvate => valine / 2-oxobutanoate => isoleucine (M00019)
* Isoleucine biosynthesis, pyruvate => 2-oxobutanoate (M00535)
* Leucine biosynthesis, 2-oxoisovalerate => 2-oxoisocaproate (M00432)

## Related pathways
* Glycine, serine and threonine metabolism; Valine, leucine and isoleucine degradation; Pyruvate metabolism
